Organism: Punica granatum
Source: MapMan bin assignment (PLAZA 5.0)

Receptor protein (2):
PGR102G1193, PGR119G0177

Transducer (12):
PGR102G2836, PGR142G4359, PGR102G0144, PGR119G2024, PGR004G1693, PGR102G0635, PGR102G2469, PGR102G1666, PGR044G2563, PGR031G1202, PGR031G1903, PGR004G2822

Signalling pathway activator (2):
PGR119G2264 PGR119G0705

B-type ARR response activator (7):
PGR004G0122, PGR031G0356, PGR044G2545, PGR083G1950, PGR102G2590, PGR119G0160, PGR142G0180

A-type ARR response negative regulator (9):
PGR142G4098 PGR119G1956 PGR083G1482 PGR031G2982 PGR031G2651 PGR119G0976 PGR044G1260 PGR142G4339 PGR102G2251

MapMan bin: Phytohormone action > cytokinin > perception and signal transduction
Identifier: 11.4.2
Parent bin: Phytohormone action > cytokinin
Child terms with annotated genes: Phytohormone action > cytokinin > perception and signal transduction > receptor protein (AHK) (2); Phytohormone action > cytokinin > perception and signal transduction > signal transducer (AHP) (12); Phytohormone action > cytokinin > perception and signal transduction > signalling pathway activator (CKI1) (2); Phytohormone action > cytokinin > perception and signal transduction > B-type ARR response activator (7); Phytohormone action > cytokinin > perception and signal transduction > A-type ARR response negative regulator (9)
